A KEGG organism pathway
Organism: Manihot esculenta (cassava) (Eukaryotes > Plants > Eudicots > Spurge family)
The steps and any description are KEGG's general ones. This genome's genes are matched to them by orthology.

## Reactions
- GM1 => GM2. GM1 + H2O <=> GM2 + D-Galactose (R06010, EC 3.2.1.23). Catalysed by beta-galactosidase: 110625516.
- GM2 => GM3. GM2 + H2O <=> GM3 + N-Acetyl-D-galactosamine (R06004, EC 3.2.1.52). Catalysed by hexosaminidase: 110624535, 110623660, 110628351, 110624779.

Name of this pathway: Glycosphingolipid biosynthesis - ganglio series - Manihot esculenta (cassava)
KEGG pathway mesc00604
Class: Metabolism > Glycan biosynthesis and metabolism
